Gluconeogenesis in Streptococcus sanguinis SK36

Class: Carbohydrate biosynthesis. Proteins placed by automatic annotation (unreviewed entries).

Member: glucose-6-phosphate isomerase (EC 5.3.1.9). Genes: pgi (SSA_2183, A3CQU3)
  alpha-D-glucose 6-phosphate = beta-D-fructose 6-phosphate [RHEA:11816]
Member: triose-phosphate isomerase (EC 5.3.1.1). Genes: tpi (SSA_0859, A3CM80)
  D-glyceraldehyde 3-phosphate = dihydroxyacetone phosphate [RHEA:18585]
Member: L-serine ammonia-lyase (EC 4.3.1.17). Genes: sdaB (SSA_2361, A3CRB3)
  L-serine = pyruvate + NH4(+) [RHEA:19169]
